Inorganic Ion Transport and Metabolism in Janthinobacterium agaricidamnosum NBRC 102515 DSM 9628
Subsystem of EMBL GEMs Janthinobacterium agaricidamnosum NBRC 102515 DSM 9628, a genome-scale metabolic model of Janthinobacterium agaricidamnosum NBRC 102515 DSM 9628. It holds 39 reactions and 37 genes.
The model file names no subsystems; reactions are grouped by the subsystem or pathway that their identifiers have in BiGG, VMH, KEGG or MetaCyc, so a group may be only a fragment of its pathway.

1. Calcium / sodium antiporter (1:1) (CAt6pp)
   Calcium [cytosol] + Sodium [periplasm] <-> Sodium [cytosol] + Calcium [periplasm]

2. Chloride transport out via proton antiport (2:1) (periplasm) (CLt3_2pp)
   H+ [cytosol] + 2 Chloride [periplasm] -> 2 Chloride [cytosol] + H+ [periplasm]
   Genes: WP_038491901.1 or WP_081905315.1 or WP_081905316.1

3. Cuprous Oxidase (Cu+1) (CU1Opp), EC 1.16.3
   4 Cu+ + 4 H+ + O2 -> 4 Cu2+ + 2 H2O  (periplasm)
   Genes: WP_038493448.1 or WP_038499816.1 or WP_081905616.1

4. Cyanide sulfurtransferase (periplasmic) (CYANSTpp), EC 2.8.1.1
   Hydrogen cyanide + Thiosulfate -> H+ + Sulfite + Thiocyanate  (periplasm)
   Genes: WP_038497302.1

5. Glycosyl transferase (ENTERGLCT1)
   Enterochelin + UDPglucose -> H+ + UDP + Enterobactin monoglycosylated  (cytosol)

6. Glycosyl transferase (ENTERGLCT2)
   UDPglucose + Enterobactin monoglycosylated -> H+ + UDP + Salmochelin-S4  (cytosol)

7. FMNH2-dependent monooxygenase (FDMO), EC 1.14.14.5
   Reduced FMN + Isethionic acid + O2 -> FMN + Glycolaldehyde + H+ + H2O + Sulfite  (cytosol)
   Genes: WP_038490952.1

8. FMNH2-dependent monooxygenase (methanesulfonate) (FDMO2), EC 1.14.14.5
   Reduced FMN + Methanesulfonate + O2 -> Formaldehyde + FMN + H+ + H2O + Sulfite  (cytosol)
   Genes: WP_038490952.1

9. FMNH2-dependent monooxygenase (ethanesulfonate) (FDMO3)
   Ethanesulfonate + Reduced FMN + O2 -> Acetaldehyde + FMN + H+ + H2O + Sulfite  (cytosol)
   Genes: WP_038490952.1

10. FMNH2-dependent monooxygenase (butanesulfonate) (FDMO4), EC 1.14.14.5
   Butanesulfonate + Reduced FMN + O2 -> Butanal + FMN + H+ + H2O + Sulfite  (cytosol)
   Genes: WP_038490952.1

11. FMNH2-dependent monooxygenase (sulfoacetate) (FDMO6)
   Reduced FMN + O2 + Sulfoacetate -> FMN + Glyoxylate + H+ + H2O + Sulfite  (cytosol)
   Genes: WP_038490952.1

12. Iron (II) transport via ABC system (periplasm) (FE2abcpp)
   ATP [cytosol] + H2O [cytosol] + Fe2+ [periplasm] -> ADP [cytosol] + Fe2+ [cytosol] + H+ [cytosol] + Phosphate [cytosol]
   Genes: WP_038490631.1 or WP_038494026.1 or WP_038499863.1

13. Iron (II) transport in via proton symport (periplasm) (FE2t2pp)
   Fe2+ [periplasm] + H+ [periplasm] -> Fe2+ [cytosol] + H+ [cytosol]
   Genes: WP_038496574.1

14. Enterochelin transport (secretion periplasm) (FEENTERtex)
   Enterochelin [periplasm] + H+ [periplasm] -> H+ [cytosol] + Enterochelin [extracellular space]
   Genes: WP_038488293.1 or WP_038490532.1

15. Ferroxidase (FEROpp), EC 1.16.3.1
   4 Fe2+ + 4 H+ + O2 -> 4 Fe3+ + 2 H2O  (periplasm)
   Genes: WP_038493448.1 or WP_038499816.1 or WP_081905616.1

16. Magnesium (+2) transport in via diffusion (MG2tpp)
   Magnesium [periplasm] -> Magnesium [cytosol]
   Genes: WP_038498602.1

17. Magnesium (Mg+2) ABC transporter (ubtake, periplasm) (MG2uabcpp), EC 3.6.3.2
   ATP [cytosol] + H2O [cytosol] + Magnesium [periplasm] -> ADP [cytosol] + H+ [cytosol] + Magnesium [cytosol] + Phosphate [cytosol]
   Genes: WP_038489080.1 or WP_038492987.1

18. Manganese (Mn+2) transport out via proton antiport (periplasm) (MN2t3pp)
   Mn2+ [cytosol] + H+ [periplasm] -> H+ [cytosol] + Mn2+ [periplasm]
   Genes: WP_038491255.1

19. Molybdate transport via ABC system (periplasm) (MOBDabcpp), EC 3.6.3.29
   ATP [cytosol] + H2O [cytosol] + Molybdate [periplasm] -> ADP [cytosol] + H+ [cytosol] + Molybdate [cytosol] + Phosphate [cytosol]
   Genes: WP_038489601.1 and WP_038489613.1 and WP_038489615.1 and WP_038489618.1

20. Sodium transport out via proton antiport (cytoplasm to periplasm) (NAt3pp)
   Sodium [cytosol] + H+ [periplasm] -> H+ [cytosol] + Sodium [periplasm]
   Genes: WP_038496187.1 or WP_051780140.1

21. Ammonia reversible transport (periplasm) (NH4tpp)
   Ammonium [periplasm] <-> Ammonium [cytosol]
   Genes: WP_038496496.1 or WP_081905528.1 (can also be spontaneous)

22. NO transport (diffusion) (NOtpp)
   Nitric oxide [periplasm] <-> Nitric oxide [cytosol]
   Genes: none (spontaneous)

23. O2 transport via diffusion (periplasm) (O2tpp)
   O2 [periplasm] <-> O2 [cytosol]
   Genes: none (spontaneous)

24. Phosphate reversible transport via symport (periplasm) (PIt2rpp)
   H+ [periplasm] + Phosphate [periplasm] <-> H+ [cytosol] + Phosphate [cytosol]
   Genes: WP_038494295.1

25. Phosphate transport via ABC system (uptake, periplasm) (PIuabcpp), EC 3.6.3.27
   ATP [cytosol] + H2O [cytosol] + Phosphate [periplasm] -> ADP [cytosol] + H+ [cytosol] + 2 Phosphate [cytosol]
   Genes: WP_038490532.1 and WP_038490535.1 and WP_038490537.1 and WP_038499001.1

26. Salmochelin S4 transport secretion periplasm (SALCHS4tex)
   H+ [periplasm] + Salmochelin-S4 [periplasm] -> H+ [cytosol] + Salmochelin-S4 [extracellular space]

27. Sulfate transport via ABC system (periplasm) (SULabcpp), EC 3.6.3.25
   ATP [cytosol] + H2O [cytosol] + Sulfate [periplasm] -> ADP [cytosol] + H+ [cytosol] + Phosphate [cytosol] + Sulfate [cytosol]
   Genes: WP_038489601.1 and WP_038489613.1 and WP_038489615.1 and WP_038489618.1

28. Thiosulfate transport via ABC system (periplasm) (TSULabcpp), EC 3.6.3.25
   ATP [cytosol] + H2O [cytosol] + Thiosulfate [periplasm] -> ADP [cytosol] + H+ [cytosol] + Phosphate [cytosol] + Thiosulfate [cytosol]
   Genes: WP_038489601.1 and WP_038489613.1 and WP_038489615.1 and WP_038489618.1

29. Zinc (Zn+2) transport out via proton antiport (periplasm) (ZN2t3pp)
   Zinc [cytosol] + H+ [periplasm] -> H+ [cytosol] + Zinc [periplasm]
   Genes: WP_038491255.1

30. Cadmium (Cd+2) transport out via proton antiport (periplasm) (CD2t3pp)
   Cadmium [cytosol] + H+ [periplasm] -> H+ [cytosol] + Cadmium [periplasm]
   Genes: WP_038491255.1

31. Cadmium (+2) transport in via permease (no H+) (CD2tpp)
   Cadmium [periplasm] -> Cadmium [cytosol]

32. Cobalt (Co+2) transport out via proton antiport (periplasm) (COBALT2t3pp)
   Co2+ [cytosol] + H+ [periplasm] -> H+ [cytosol] + Co2+ [periplasm]
   Genes: WP_038491255.1

33. Cobalt transport in via permease (no H+) (COBALT2tpp)
   Co2+ [periplasm] -> Co2+ [cytosol]
   Genes: WP_038498602.1

34. Potassium ABC transporter (periplasm) (Kabcpp), EC 3.6.3.12
   ATP [cytosol] + H2O [cytosol] + Potassium [periplasm] -> ADP [cytosol] + H+ [cytosol] + Potassium [cytosol] + Phosphate [cytosol]
   Genes: WP_038488766.1 and WP_038488769.1 and WP_038488772.1

35. Potassium transport out via proton antiport (periplasm) (Kt3pp)
   Potassium [cytosol] + H+ [periplasm] -> H+ [cytosol] + Potassium [periplasm]
   Genes: WP_038496187.1 or WP_038496892.1 or WP_038497486.1 or WP_051780140.1 or WP_051781270.1

36. Potassium transport in via proton symport (periplasm) (Kt2pp)
   H+ [periplasm] + Potassium [periplasm] -> H+ [cytosol] + Potassium [cytosol]
   Genes: WP_038497569.1

37. Nickle (Ni+2) transport out via proton antiport (periplasm) (NI2t3pp)
   Nickel [cytosol] + H+ [periplasm] -> H+ [cytosol] + Nickel [periplasm]
   Genes: WP_038491255.1

38. Nickel (+2) transport in via permease (no H+) (NI2tpp)
   Nickel [periplasm] -> Nickel [cytosol]
   Genes: WP_038498602.1

39. Nickel transport via ABC system (uptake, periplasm) (NI2uabcpp), EC 3.6.3.24
   ATP [cytosol] + H2O [cytosol] + Nickel [periplasm] -> ADP [cytosol] + H+ [cytosol] + Nickel [cytosol] + Phosphate [cytosol]
   Genes: WP_038492987.1

Genes: WP_038491255.1, WP_038491901.1, WP_081905315.1, WP_081905316.1, WP_038498602.1, WP_038493448.1, WP_038499816.1, WP_081905616.1, WP_038497302.1, WP_038490952.1, WP_038490631.1, WP_038494026.1, WP_038499863.1, WP_038496574.1, WP_038488293.1, WP_038490532.1, WP_038488766.1, WP_038488769.1, WP_038488772.1, WP_038497569.1, WP_038496187.1, WP_038496892.1, WP_038497486.1, WP_051780140.1, WP_051781270.1, WP_038489080.1, WP_038492987.1, WP_038489601.1, WP_038489613.1, WP_038489615.1, WP_038489618.1, WP_038496496.1, WP_081905528.1, WP_038494295.1, WP_038490535.1, WP_038490537.1, WP_038499001.1